Organism: Homo sapiens

Predicted complexes listed under this subunit:
GYPB, BZW1, [this subunit] [hu.MAP3]
GYPB, BZW1, NOP9, [this subunit], BZW2 [hu.MAP3]
GYPB, BZW1, TBRG4, EIF2B3, [this subunit], BZW2 [hu.MAP3]
GYPB, EIF2B1, BZW1, NOP9, EIF2B3, [this subunit] [hu.MAP3]

Subunit: EIF2B4